One subsystem of EMBL GEMs Spirochaeta africana DSM 8902, a genome-scale metabolic model of Spirochaeta africana DSM 8902: 6 reactions and 11 genes.
The model file names no subsystems; reactions are grouped by the subsystem or pathway that their identifiers have in BiGG, VMH, KEGG or MetaCyc, so a group may be only a fragment of its pathway.

1. Glucose dehydrogenase (ubiquinone-8 as acceptor) (periplasm)
   Ubiquinone-8 [cytosol] + D-Glucose [periplasm] + H2O [periplasm] → Ubiquinol-8 [cytosol] + D-Gluconate [periplasm] + H+ [periplasm]
   Genes: WP_014456444.1

2. NADH dehydrogenase (menaquinone-8 & 0 protons)
   H+ + Menaquinone 8 + Nicotinamide adenine dinucleotide - reduced → Menaquinol 8 + Nicotinamide adenine dinucleotide  (cytosol)
   Genes: WP_014454244.1

3. NADPH Quinone Reductase (Menaquinone-8)
   H+ + Menaquinone 8 + Nicotinamide adenine dinucleotide phosphate - reduced → Menaquinol 8 + Nicotinamide adenine dinucleotide phosphate  (cytosol)
   Genes: WP_014454244.1

4. NAD transhydrogenase, EC 1.6.1.3
   Nicotinamide adenine dinucleotide + Nicotinamide adenine dinucleotide phosphate - reduced → Nicotinamide adenine dinucleotide - reduced + Nicotinamide adenine dinucleotide phosphate  (cytosol)
   Genes: (WP_014456793.1 and WP_014456795.1) or (WP_014456793.1 and WP_014456795.1 and WP_041398395.1)

5. NAD(P) transhydrogenase (periplasm), EC 1.6.1.1
   Nicotinamide adenine dinucleotide - reduced [cytosol] + Nicotinamide adenine dinucleotide phosphate [cytosol] + 2 H+ [periplasm] → 2 H+ [cytosol] + Nicotinamide adenine dinucleotide [cytosol] + Nicotinamide adenine dinucleotide phosphate - reduced [cytosol]
   Genes: WP_014456793.1 and WP_014456795.1

6. Thioredoxin reductase (NADPH), EC 1.8.1.9
   H+ + Nicotinamide adenine dinucleotide phosphate - reduced + Oxidized thioredoxin → Nicotinamide adenine dinucleotide phosphate + Reduced thioredoxin  (cytosol)
   Genes: WP_014454610.1 or WP_014454806.1 or WP_014456451.1 or WP_014456700.1 or (WP_014456451.1 and WP_014456557.1) or (WP_014456451.1 and WP_014456646.1)

Genes: WP_014456444.1, WP_014454244.1, WP_014456793.1, WP_014456795.1, WP_041398395.1, WP_014454610.1, WP_014454806.1, WP_014456451.1, WP_014456700.1, WP_014456557.1, WP_014456646.1

Subsystem: Oxidative Phosphorylation